A KEGG organism pathway
Organism: Corynebacterium doosanense (Prokaryotes > Bacteria > Actinomycetota > Corynebacterium)
Derived from the reference map by orthology, which does not show that the pathway is active here.

[Reaction sequence 1]
1) 5-Phospho-alpha-D-ribose 1-diphosphate + L-Glutamine => 5-Phosphoribosylamine. 5-Phosphoribosylamine + Diphosphate + L-Glutamate <=> L-Glutamine + 5-Phospho-alpha-D-ribose 1-diphosphate + H2O (R01072, EC 2.4.2.14). Catalysed by amidophosphoribosyltransferase: CDOO_11305.
2) 5-Phosphoribosylamine => 5'-Phosphoribosylglycinamide. ATP + 5-Phosphoribosylamine + Glycine <=> ADP + Orthophosphate + 5'-Phosphoribosylglycinamide (R04144, EC 6.3.4.13). Catalysed by phosphoribosylamine---glycine ligase: CDOO_11390.
3) 5'-Phosphoribosylglycinamide => 5'-Phosphoribosyl-N-formylglycinamide. 10-Formyltetrahydrofolate + 5'-Phosphoribosylglycinamide <=> Tetrahydrofolate + 5'-Phosphoribosyl-N-formylglycinamide (R04325, EC 2.1.2.2). Catalysed by phosphoribosylglycinamide formyltransferase 1: CDOO_04250. Alternatively: Formate + ATP + 5'-Phosphoribosylglycinamide <=> ADP + Orthophosphate + 5'-Phosphoribosyl-N-formylglycinamide (R06974, EC 6.3.1.21). Catalysed by phosphoribosylglycinamide formyltransferase 2: CDOO_12030.
4) 5'-Phosphoribosyl-N-formylglycinamide => 2-(Formamido)-N1-(5'-phosphoribosyl)acetamidine. ATP + 5'-Phosphoribosyl-N-formylglycinamide + L-Glutamine + H2O <=> ADP + Orthophosphate + 2-(Formamido)-N1-(5'-phosphoribosyl)acetamidine + L-Glutamate (R04463, EC 6.3.5.3). Catalysed by phosphoribosylformylglycinamidine synthase subunit PurS: CDOO_11350; phosphoribosylformylglycinamidine synthase subunit PurQ / glutaminase: CDOO_11345; phosphoribosylformylglycinamidine synthase subunit PurL: CDOO_11340.
5) 2-(Formamido)-N1-(5'-phosphoribosyl)acetamidine => Aminoimidazole ribotide. ATP + 2-(Formamido)-N1-(5'-phosphoribosyl)acetamidine <=> ADP + Orthophosphate + Aminoimidazole ribotide (R04208, EC 6.3.3.1). Catalysed by phosphoribosylformylglycinamidine cyclo-ligase: CDOO_11300.
6) Aminoimidazole ribotide => 5-Carboxyamino-1-(5-phospho-D-ribosyl)imidazole. ATP + Aminoimidazole ribotide + HCO3- <=> ADP + Orthophosphate + 5-Carboxyamino-1-(5-phospho-D-ribosyl)imidazole (R07404, EC 6.3.4.18). Catalysed by 5-(carboxyamino)imidazole ribonucleotide synthase: CDOO_03570.
7) 5-Carboxyamino-1-(5-phospho-D-ribosyl)imidazole <=> 1-(5-Phospho-D-ribosyl)-5-amino-4-imidazolecarboxylate (R07405, EC 5.4.99.18). Catalysed by 5-(carboxyamino)imidazole ribonucleotide mutase: CDOO_03575.
8) 1-(5-Phospho-D-ribosyl)-5-amino-4-imidazolecarboxylate <=> 1-(5'-Phosphoribosyl)-5-amino-4-(N-succinocarboxamide)-imidazole. ATP + 1-(5-Phospho-D-ribosyl)-5-amino-4-imidazolecarboxylate + L-Aspartate <=> ADP + Orthophosphate + 1-(5'-Phosphoribosyl)-5-amino-4-(N-succinocarboxamide)-imidazole (R04591, EC 6.3.2.6). Catalysed by phosphoribosylaminoimidazole-succinocarboxamide synthase: CDOO_11375.
9) 1-(5'-Phosphoribosyl)-5-amino-4-(N-succinocarboxamide)-imidazole <=> 1-(5'-Phosphoribosyl)-5-amino-4-imidazolecarboxamide. 1-(5'-Phosphoribosyl)-5-amino-4-(N-succinocarboxamide)-imidazole <=> Fumarate + 1-(5'-Phosphoribosyl)-5-amino-4-imidazolecarboxamide (R04559, EC 4.3.2.2). Catalysed by adenylosuccinate lyase: CDOO_11380.
10) 1-(5'-Phosphoribosyl)-5-amino-4-imidazolecarboxamide => 1-(5'-Phosphoribosyl)-5-formamido-4-imidazolecarboxamide. 10-Formyltetrahydrofolate + 1-(5'-Phosphoribosyl)-5-amino-4-imidazolecarboxamide <=> Tetrahydrofolate + 1-(5'-Phosphoribosyl)-5-formamido-4-imidazolecarboxamide (R04560, EC 2.1.2.3). Catalysed by phosphoribosylaminoimidazolecarboxamide formyltransferase / IMP cyclohydrolase: purH (CDOO_04255).
11) 1-(5'-Phosphoribosyl)-5-formamido-4-imidazolecarboxamide <=> IMP. IMP + H2O <=> 1-(5'-Phosphoribosyl)-5-formamido-4-imidazolecarboxamide (R01127, EC 3.5.4.10). Catalysed by phosphoribosylaminoimidazolecarboxamide formyltransferase / IMP cyclohydrolase: purH.

[Reaction sequence 2 (genes listed for only part of it)]
1) AMP => IMP. Reaction R00181. No gene is listed for this step.
2) IMP => Inosine. IMP + H2O <=> Inosine + Orthophosphate (R01126, EC 3.1.3.5). Catalysed by 5'-nucleotidase: CDOO_07940.
3) From the substrate of step 1: AMP => Adenosine. AMP + H2O <=> Adenosine + Orthophosphate (R00183, EC 3.1.3.5). Catalysed by 5'-nucleotidase: CDOO_07940.
4) Adenosine => Inosine. Adenosine + H2O <=> Inosine + Ammonia (R01560, EC 3.5.4.4). Catalysed by adenosine deaminase: CDOO_03410; purine-nucleoside/S-methyl-5'-thioadenosine phosphorylase / adenosine deaminase: CDOO_09405.
5) Inosine <=> Hypoxanthine. Inosine + Orthophosphate <=> Hypoxanthine + alpha-D-Ribose 1-phosphate (R01863, EC 2.4.2.1). Catalysed by purine-nucleoside/S-methyl-5'-thioadenosine phosphorylase / adenosine deaminase: CDOO_09405.
6) Hypoxanthine => Xanthine. Hypoxanthine + NAD+ + H2O <=> Xanthine + NADH + H+ (R01768, EC 1.17.1.4). Catalysed by xanthine dehydrogenase YagR molybdenum-binding subunit: CDOO_01100; xanthine dehydrogenase YagS FAD-binding subunit: CDOO_01105; xanthine dehydrogenase YagT iron-sulfur-binding subunit: CDOO_01110.
7) Xanthine => Urate. Xanthine + NAD+ + H2O <=> Urate + NADH + H+ (R02103, EC 1.17.1.4). Catalysed by xanthine dehydrogenase YagR molybdenum-binding subunit: CDOO_01100; xanthine dehydrogenase YagS FAD-binding subunit: CDOO_01105; xanthine dehydrogenase YagT iron-sulfur-binding subunit: CDOO_01110.

[Reaction sequence 3]
1) IMP => Xanthosine 5'-phosphate. IMP + NAD+ + H2O <=> Xanthosine 5'-phosphate + NADH + H+ (R01130, EC 1.1.1.205). Catalysed by IMP dehydrogenase: CDOO_03215, CDOO_03220.
2) Xanthosine 5'-phosphate => GMP. ATP + Xanthosine 5'-phosphate + Ammonia <=> AMP + Diphosphate + GMP (R01230, EC 6.3.5.2). Catalysed by GMP synthase (glutamine-hydrolysing): CDOO_03230, CDOO_07505. Alternatively: ATP + Xanthosine 5'-phosphate + L-Glutamine + H2O <=> AMP + Diphosphate + GMP + L-Glutamate (R01231, EC 6.3.5.2). Catalysed by GMP synthase (glutamine-hydrolysing): CDOO_03230, CDOO_07505.
3) GMP <=> GDP. ATP + GMP <=> ADP + GDP (R00332, EC 2.7.4.8). Catalysed by guanylate kinase: CDOO_07720.
4) GDP <=> GTP. ATP + GDP <=> ADP + GTP (R00330, EC 2.7.4.6). Catalysed by nucleoside-diphosphate kinase: CDOO_10445.

[Reaction sequence 4]
1) IMP => N6-(1,2-Dicarboxyethyl)-AMP. GTP + IMP + L-Aspartate <=> GDP + Orthophosphate + N6-(1,2-Dicarboxyethyl)-AMP (R01135, EC 6.3.4.4). Catalysed by adenylosuccinate synthase: CDOO_12035.
2) N6-(1,2-Dicarboxyethyl)-AMP => AMP. N6-(1,2-Dicarboxyethyl)-AMP <=> Fumarate + AMP (R01083, EC 4.3.2.2). Catalysed by adenylosuccinate lyase: CDOO_11380.
3) AMP <=> ADP. ATP + AMP <=> 2 ADP (R00127, EC 2.7.4.3). Catalysed by adenylate kinase: CDOO_02990.
4) ADP <=> ATP. ATP + NDP <=> ADP + Nucleoside triphosphate (R00331, EC 2.7.4.6). Catalysed by nucleoside-diphosphate kinase: CDOO_10445.

[Reaction sequence 5]
1) ADP => dADP. dADP + Thioredoxin disulfide + H2O <=> Thioredoxin + ADP (R02017, EC 1.17.4.1). Catalysed by ribonucleoside-diphosphate reductase alpha chain: CDOO_11040; ribonucleoside-diphosphate reductase beta chain: CDOO_11030.
2) dADP <=> dATP. ATP + dADP <=> ADP + dATP (R01137, EC 2.7.4.6). Catalysed by nucleoside-diphosphate kinase: CDOO_10445.
3) New starting compound: GDP => dGDP. dGDP + Thioredoxin disulfide + H2O <=> GDP + Thioredoxin (R02019, EC 1.17.4.1). Catalysed by ribonucleoside-diphosphate reductase alpha chain: CDOO_11040; ribonucleoside-diphosphate reductase beta chain: CDOO_11030.
4) dGDP <=> dGTP. ATP + dGDP <=> ADP + dGTP (R01857, EC 2.7.4.6). Catalysed by nucleoside-diphosphate kinase: CDOO_10445.
5) New starting compound: CDP => dCDP. dCDP + Thioredoxin disulfide + H2O <=> Thioredoxin + CDP (R02024, EC 1.17.4.1). Catalysed by ribonucleoside-diphosphate reductase alpha chain: CDOO_11040; ribonucleoside-diphosphate reductase beta chain: CDOO_11030.
6) dCDP => dCTP. ATP + dCDP <=> ADP + dCTP (R02326, EC 2.7.4.6). Catalysed by nucleoside-diphosphate kinase: CDOO_10445.
7) New starting compound: UDP => dUDP. dUDP + Thioredoxin disulfide + H2O <=> Thioredoxin + UDP (R02018, EC 1.17.4.1). Catalysed by ribonucleoside-diphosphate reductase alpha chain: CDOO_11040; ribonucleoside-diphosphate reductase beta chain: CDOO_11030.
8) dUDP => dUTP. ATP + dUDP <=> ADP + dUTP (R02331, EC 2.7.4.6). Catalysed by nucleoside-diphosphate kinase: CDOO_10445.

[Reaction sequence 6 (genes listed for only part of it)]
1) GMP => Guanosine. GMP + H2O <=> Guanosine + Orthophosphate (R01227, EC 3.1.3.5). Catalysed by 5'-nucleotidase: CDOO_07940.
2) Guanosine <=> Guanine. Guanosine + Orthophosphate <=> Guanine + alpha-D-Ribose 1-phosphate (R02147, EC 2.4.2.1). Catalysed by purine-nucleoside/S-methyl-5'-thioadenosine phosphorylase / adenosine deaminase: CDOO_09405.
3) Guanine => Xanthine. Reaction R01676. No gene is listed for this step.
4) Xanthine => Urate. Reaction R02103 (CDOO_01100, CDOO_01105, CDOO_01110), as in step 7 of reaction sequence 2.

[Further reactions]
D-Ribose 5-phosphate => 5-Phospho-alpha-D-ribose 1-diphosphate. ATP + D-Ribose 5-phosphate <=> AMP + 5-Phospho-alpha-D-ribose 1-diphosphate (R01049, EC 2.7.6.1). Catalysed by ribose-phosphate pyrophosphokinase: CDOO_04650.
1-(5'-Phosphoribosyl)-5-amino-4-imidazolecarboxamide <=> 5-Amino-4-imidazolecarboxyamide. 1-(5'-Phosphoribosyl)-5-amino-4-imidazolecarboxamide + Diphosphate <=> 5-Amino-4-imidazolecarboxyamide + 5-Phospho-alpha-D-ribose 1-diphosphate (R04378, EC 2.4.2.7). Catalysed by adenine phosphoribosyltransferase: CDOO_07950.
AMP => Adenine. AMP + H2O <=> Adenine + D-Ribose 5-phosphate (R00182, EC 3.2.2.4). Catalysed by AMP nucleosidase: CDOO_00500.
Hypoxanthine => IMP. IMP + Diphosphate <=> Hypoxanthine + 5-Phospho-alpha-D-ribose 1-diphosphate (R01132, EC 2.4.2.8). Catalysed by hypoxanthine phosphoribosyltransferase: CDOO_11730.
dAMP <=> dADP. ATP + dAMP <=> ADP + dADP (R01547, EC 2.7.4.3). Catalysed by adenylate kinase: CDOO_02990.
dAMP <=> Deoxyadenosine. dAMP + H2O <=> Deoxyadenosine + Orthophosphate (R02088, EC 3.1.3.5). Catalysed by 5'-nucleotidase: CDOO_07940.
Deoxyadenosine => Deoxyinosine. Deoxyadenosine + H2O <=> Deoxyinosine + Ammonia (R02556, EC 3.5.4.4). Catalysed by adenosine deaminase: CDOO_03410.
AMP <=> Adenine. AMP + Diphosphate <=> Adenine + 5-Phospho-alpha-D-ribose 1-diphosphate (R00190, EC 2.4.2.7). Catalysed by adenine phosphoribosyltransferase: CDOO_07950.
Adenosine <=> Adenine. Adenosine + Orthophosphate <=> Adenine + alpha-D-Ribose 1-phosphate (R01561, EC 2.4.2.1). Catalysed by purine-nucleoside/S-methyl-5'-thioadenosine phosphorylase / adenosine deaminase: CDOO_09405.
Xanthine => Xanthosine 5'-phosphate. Xanthosine 5'-phosphate + Diphosphate <=> Xanthine + 5-Phospho-alpha-D-ribose 1-diphosphate (R02142, EC 2.4.2.8). Catalysed by hypoxanthine phosphoribosyltransferase: CDOO_11730.
Xanthosine 5'-phosphate => Xanthosine. Xanthosine 5'-phosphate + H2O <=> Xanthosine + Orthophosphate (R02719, EC 3.1.3.5). Catalysed by 5'-nucleotidase: CDOO_07940.
ADP => P1,P4-Bis(5'-adenosyl)tetraphosphate. ADP + ATP <=> Orthophosphate + P1,P4-Bis(5'-adenosyl)tetraphosphate (R00126, EC 2.7.7.53). Catalysed by ATP adenylyltransferase: CDOO_08025.
ATP => 3',5'-Cyclic AMP. ATP <=> 3',5'-Cyclic AMP + Diphosphate (R00089, EC 4.6.1.1). Catalysed by adenylate cyclase: CDOO_01770.
3',5'-Cyclic AMP => AMP. 3',5'-Cyclic AMP + H2O <=> AMP (R00191, EC 3.1.4.53). Catalysed by 3',5'-cyclic-AMP phosphodiesterase: CDOO_00950.
GMP => IMP. IMP + Ammonia + NADP+ <=> GMP + NADPH + H+ (R01134, EC 1.7.1.7). Catalysed by GMP reductase: CDOO_05240.
Guanine => GMP. GMP + Diphosphate <=> Guanine + 5-Phospho-alpha-D-ribose 1-diphosphate (R01229, EC 2.4.2.8). Catalysed by hypoxanthine phosphoribosyltransferase: CDOO_11730.
dGTP => dGMP. dGTP + H2O <=> dGMP + Diphosphate (R01855, EC 3.6.1.-). Catalysed by XTP/dITP diphosphohydrolase: CDOO_10935.
dGMP <=> Deoxyguanosine. dGMP + H2O <=> Deoxyguanosine + Orthophosphate (R01968, EC 3.1.3.5). Catalysed by 5'-nucleotidase: CDOO_07940.
dGMP <=> dGDP. ATP + dGMP <=> ADP + dGDP (R02090, EC 2.7.4.8). Catalysed by guanylate kinase: CDOO_07720.
N6-Succino-2-amino-2'-deoxyadenylate => dZMP. N6-Succino-2-amino-2'-deoxyadenylate <=> dZMP + Fumarate (R12851, EC 4.3.2.2). Catalysed by adenylosuccinate lyase: CDOO_11380.
dZMP => dZDP. dZMP + ATP <=> dZDP + ADP (R12852, EC 2.7.4.8). Catalysed by guanylate kinase: CDOO_07720.
dZDP => dZTP. dZDP + ATP <=> dZTP + ADP (R12853, EC 2.7.4.6). Catalysed by nucleoside-diphosphate kinase: CDOO_10445.
dGTP => Deoxyguanosine. dGTP + H2O <=> Deoxyguanosine + Triphosphate (R01856, EC 3.1.5.1). Catalysed by dGTPase: CDOO_10065.
GTP => Guanosine 3'-diphosphate 5'-triphosphate. ATP + GTP <=> AMP + Guanosine 3'-diphosphate 5'-triphosphate (R00429, EC 2.7.6.5). Catalysed by GTP diphosphokinase / guanosine-3',5'-bis(diphosphate) 3'-diphosphatase: CDOO_07945.
Guanosine 3'-diphosphate 5'-triphosphate <=> Guanosine 3',5'-bis(diphosphate). Guanosine 3'-diphosphate 5'-triphosphate + H2O <=> Guanosine 3',5'-bis(diphosphate) + Orthophosphate (R03409, EC 3.6.1.11, 3.6.1.40). Catalysed by exopolyphosphatase / guanosine-5'-triphosphate,3'-diphosphate pyrophosphatase: CDOO_02335, CDOO_04765.
Guanosine 3',5'-bis(diphosphate) <=> GDP. Guanosine 3',5'-bis(diphosphate) + H2O <=> GDP + Diphosphate (R00336, EC 3.1.7.2). Catalysed by GTP diphosphokinase / guanosine-3',5'-bis(diphosphate) 3'-diphosphatase: CDOO_07945.
GTP => 3',5'-Cyclic GMP. GTP <=> 3',5'-Cyclic GMP + Diphosphate (R00434, EC 4.6.1.1). Catalysed by adenylate cyclase: CDOO_01770.
IDP <=> ITP. ATP + IDP <=> ADP + ITP (R00722, EC 2.7.4.6). Catalysed by nucleoside-diphosphate kinase: CDOO_10445.
ITP => IMP. ITP + H2O <=> IMP + Diphosphate (R00720, EC 3.6.1.66). Catalysed by XTP/dITP diphosphohydrolase: CDOO_10935.
alpha-D-Ribose 1-phosphate <=> D-Ribose 5-phosphate (R01057, EC 5.4.2.2). Catalysed by phosphoglucomutase: CDOO_11115.
XTP => Xanthosine 5'-phosphate. XTP + H2O <=> Xanthosine 5'-phosphate + Diphosphate (R02720, EC 3.6.1.66). Catalysed by XTP/dITP diphosphohydrolase: CDOO_10935.
dIDP <=> dITP. ATP + dIDP <=> ADP + dITP (R03530, EC 2.7.4.6). Catalysed by nucleoside-diphosphate kinase: CDOO_10445.
dITP => 2'-Deoxyinosine 5'-phosphate. dITP + H2O <=> 2'-Deoxyinosine 5'-phosphate + Diphosphate (R03531, EC 3.6.1.66). Catalysed by XTP/dITP diphosphohydrolase: CDOO_10935.
Sulfate => Adenylyl sulfate. ATP + Sulfate <=> Diphosphate + Adenylyl sulfate (R00529, EC 2.7.7.4). Catalysed by sulfate adenylyltransferase subunit 1: CDOO_12320; sulfate adenylyltransferase subunit 2: CDOO_12325.
Adenylyl sulfate => P1,P4-Bis(5'-adenosyl)tetraphosphate. Adenylyl sulfate + ATP <=> Sulfate + P1,P4-Bis(5'-adenosyl)tetraphosphate (R01618, EC 2.7.7.53). Catalysed by ATP adenylyltransferase: CDOO_08025.

This pathway is Purine metabolism - Corynebacterium doosanense.
KEGG pathway cdo00230
Class: Metabolism > Nucleotide metabolism

[Modules complete in this genome]
De novo purine biosynthesis, PRPP + glutamine => IMP (M00048)
Adenine ribonucleotide biosynthesis, IMP => ADP,ATP (M00049)
Guanine ribonucleotide biosynthesis, IMP => GDP,GTP (M00050)
Deoxyribonucleotide biosynthesis, ADP/GDP/CDP/UDP => dATP/dGTP/dCTP/dUTP (M00053)
PRPP biosynthesis, ribose-5P => PRPP (M00005)
Adenine ribonucleotide degradation, AMP => Urate (M00958)
